DUMP biosynthesis in Actinopolyspora biskrensis

Class: Pyrimidine metabolism. Proteins placed by automatic annotation (unreviewed entries).

Sub-pathway: dUMP from dCTP
Step 1 of 1: dCTP deaminase (dUMP-forming) (EC 3.5.4.30). Genes: dcd (FHR84_004265, A0A852ZFV6)
  dCTP + 2 H2O = dUMP + NH4(+) + diphosphate [RHEA:19205]

Sub-pathway: dUMP from dCTP (dUTP route)
Step 2 of 2: dUTP diphosphatase (EC 3.6.1.23). Genes: dut (FHR84_000109, A0A852YVB4)
  dUTP + H2O = dUMP + diphosphate + H(+) [RHEA:10248]
